Organism: Thermoanaerobacterium saccharolyticum JW/SL-YS485. Proteins placed by automatic annotation (unreviewed entries).

Member: pyridoxal 5'-phosphate synthase (glutamine hydrolyzing) (EC 4.3.3.6). Genes: pdxS (Tsac_1434, I3VV96)
  aldehydo-D-ribose 5-phosphate + D-glyceraldehyde 3-phosphate + L-glutamine = pyridoxal 5'-phosphate + L-glutamate + phosphate + 3 H2O + H(+) [RHEA:31507]
Member: pyridoxal 5'-phosphate synthase (glutamine hydrolyzing) (EC 4.3.3.6); glutaminase (EC 3.5.1.2). Genes: pdxT (Tsac_1435, I3VV97)
  aldehydo-D-ribose 5-phosphate + D-glyceraldehyde 3-phosphate + L-glutamine = pyridoxal 5'-phosphate + L-glutamate + phosphate + 3 H2O + H(+) [RHEA:31507]
  L-glutamine + H2O = L-glutamate + NH4(+) [RHEA:15889]

Pathway: pyridoxal 5'-phosphate biosynthesis (cofactor biosynthesis) in Thermoanaerobacterium saccharolyticum JW/SL-YS485.
